MapMan bin: Protein translocation > chloroplast > inner envelope TIC translocation system > translocation channel (Tic110)
Species: Punica granatum
Database: MapMan bin assignment (PLAZA 5.0)
Identifier: 23.1.3.2
Parent bin: Protein translocation > chloroplast > inner envelope TIC translocation system

Genes assigned to this bin (1):
- PGR004G1069
